Pyridoxal 5'-phosphate salvage in Vigna unguiculata

Class: Cofactor metabolism. Proteins placed by automatic annotation (unreviewed entries).

Sub-pathway: pyridoxal 5'-phosphate from pyridoxamine 5'-phosphate
Step 1 of 1: NAD(P)H-hydrate epimerase (EC 5.1.99.6). Genes: DEO72_LG11g2970 (A0A4D6NVX1)
  (6R)-NADHX = (6S)-NADHX [RHEA:32215]
  (6R)-NADPHX = (6S)-NADPHX [RHEA:32227]

Not placed at a step:
Other members. Genes: DEO72_LG8g567 (A0A4D6MPH8)
